RNA polymerase - Brucella melitensis bv. 1 16M
KEGG pathway bme03020
Organism: Brucella melitensis bv. 1 16M (Prokaryotes > Bacteria > Alphaproteobacteria > Brucella)
Projected from a reference pathway through KEGG orthologs, so not all of it need apply to this organism.
Class: Genetic Information Processing > Transcription

[Genes]
BMEI0749: DNA-directed RNA polymerase beta chain [K03043; EC 2.7.7.6]
BMEI0750: DNA-directed RNA polymerase beta' chain [K03046; EC 2.7.7.6]
BMEI0781: DNA-directed RNA polymerase alpha chain [K03040; EC 2.7.7.6]
BMEI1297: DNA-directed RNA polymerase omega chain [K03060; EC 2.7.7.6]
